A KEGG organism pathway
Organism: Thiomicrorhabdus sediminis (Prokaryotes > Bacteria > other Gammaproteobacteria > Thiomicrorhabdus)
Projected from a reference pathway through KEGG orthologs, so not all of it need apply to this organism.

## Genes
FE785_01210: 3'-5' exonuclease [K02342; EC 2.7.7.7]
FE785_06360: 3'-5' exonuclease [K02342; EC 2.7.7.7]
dnaQ (FE785_06840): DNA polymerase III subunit epsilon [K02342; EC 2.7.7.7]
FE785_08450: 3'-5' exonuclease [K02342; EC 2.7.7.7]
dnaE (FE785_06405): DNA polymerase III subunit alpha [K02337; EC 2.7.7.7]
FE785_08770: DNA polymerase III subunit gamma/tau [K02343; EC 2.7.7.7]
holB (FE785_04190): DNA polymerase III subunit delta' [K02341; EC 2.7.7.7]
holA (FE785_09075): DNA polymerase III subunit delta [K02340; EC 2.7.7.7]
FE785_02480: DNA polymerase III subunit chi [K02339; EC 2.7.7.7]
dnaN (FE785_00010): DNA polymerase III subunit beta [K02338; EC 2.7.7.7]
dnaB (FE785_05470): replicative DNA helicase [K02314; EC 5.6.2.3]
FE785_09340: DNA primase [K02316; EC 2.7.7.101]
ssb (FE785_01730): single-stranded DNA-binding protein [K03111]
FE785_06495: ribonuclease HI [K03469; EC 3.1.26.4]
FE785_06655: ribonuclease HI [K03469; EC 3.1.26.4]
rnhA (FE785_06845): ribonuclease HI [K03469; EC 3.1.26.4]
rnhB (FE785_05845): ribonuclease HII [K03470; EC 3.1.26.4]
polA (FE785_00125): DNA polymerase I [K02335; EC 2.7.7.7]
ligA (FE785_05655): NAD-dependent DNA ligase LigA [K01972; EC 6.5.1.2]

Name of this pathway: DNA replication - Thiomicrorhabdus sediminis
KEGG pathway thig03030
Class: Genetic Information Processing > Replication and repair

A complex network of interacting proteins and enzymes is required for DNA replication. Generally, DNA replication follows a multistep enzymatic pathway. At the DNA replication fork, a DNA helicase (DnaB or MCM complex) precedes the DNA synthetic machinery and unwinds the duplex parental DNA in cooperation with the SSB or RPA. On the leading strand, replication occurs continuously in a 5 to 3 direction, whereas on the lagging strand, DNA replication occurs discontinuously by synthesis and joining of short Okazaki fragments. In prokaryotes, the leading strand replication apparatus consists of a DNA polymerase (pol III core), a sliding clamp (beta), and a clamp loader (gamma delta complex). The DNA primase (DnaG) is needed to form RNA primers. Normally, during replication of the lagging-strand DNA template, an RNA primer is removed either by an RNase H or by the 5 to 3 exonuclease activity of DNA pol I, and the DNA ligase joins the Okazaki fragments. In eukaryotes, three DNA polymerases (alpha, delta, and epsilon) have been identified. DNA primase forms a permanent complex with DNA polymerase alpha. PCNA and RFC function as a clamp and a clamp loader. FEN 1 and RNase H1 remove the RNA from the Okazaki fragments and DNA ligase I joins the DNA.
